AMP biosynthesis via salvage pathway in Atopomonas hussainii

Class: Purine metabolism. Proteins placed by automatic annotation (unreviewed entries).

Sub-pathway: AMP from ADP
Step 1 of 1: adenylate kinase (EC 2.7.4.3). Genes: adk (SAMN05216214_1024, A0A1H7G7I1)
  AMP + ATP = 2 ADP [RHEA:12973]

Sub-pathway: AMP from adenine
Step 1 of 1: adenine phosphoribosyltransferase (EC 2.4.2.7). Genes: apt (SAMN05216214_10555, A0A1H7JXI4)
  AMP + diphosphate = 5-phospho-alpha-D-ribose 1-diphosphate + adenine [RHEA:16609]
